Organism: Colobus angolensis palliatus. Proteins placed by automatic annotation (unreviewed entries).

Member: ceramide glucosyltransferase (EC 2.4.1.80). Genes: ENSCANG00000043273.1 (A0A2K5KDM3)
  an N-acylsphing-4-enine + UDP-alpha-D-glucose = a beta-D-glucosyl-(1<->1')-N-acylsphing-4-enine + UDP + H(+) [RHEA:12088]
  N-(9Z-octadecenoyl)-sphing-4-enine + UDP-alpha-D-xylose = beta-D-xylosyl-(1<->1')-N-(9Z-octadecenoyl)-sphing-4-enine + UDP + H(+) [RHEA:70247]
  UDP-alpha-D-xylose + an N-acylsphing-4-enine = a beta-D-xylosyl-(1<->1')-N-acylsphing-4-enine + UDP + H(+) [RHEA:70243]
Member: sphingomyelin phosphodiesterase (EC 3.1.4.12). Genes: ENSCANG00000041383.1 (A0A2K5K2T5)
  a sphingomyelin + H2O = phosphocholine + an N-acylsphing-4-enine + H(+) [RHEA:19253]
  an N-(acyl)-sphingosylphosphocholine + H2O = an N-acyl-sphingoid base + phosphocholine + H(+) [RHEA:45300]
  1-O-octadecyl-sn-glycero-3-phosphocholine + H2O = 1-O-octadecyl-sn-glycerol + phosphocholine + H(+) [RHEA:39923]
  a sphingosylphosphocholine + H2O = a sphingoid base + phosphocholine + H(+) [RHEA:45296]
  1-hexadecanoyl-sn-glycero-3-phosphocholine + H2O = 1-hexadecanoyl-sn-glycerol + phosphocholine + H(+) [RHEA:41119]
  N-(hexadecanoyl)-sphing-4-enine-1-phosphocholine + H2O = N-hexadecanoylsphing-4-enine + phosphocholine + H(+) [RHEA:45644]
  N-(tetracosanoyl)-sphing-4-enine-1-phosphocholine + H2O = N-tetracosanoyl-sphing-4-enine + phosphocholine + H(+) [RHEA:45324]
  N-(15Z-tetracosenoyl)sphing-4-enine-1-phosphocholine + H2O = N-(15Z-tetracosenoyl)-sphing-4-enine + phosphocholine + H(+) [RHEA:45320]
Member: ceramidase (EC 3.5.1.23). Genes: ENSCANG00000028854.1 (A0A2K5I2M4), ENSCANG00000036415.1 (A0A2K5JAP5), ENSCANG00000040800.1 (A0A2K5JZJ1)
  an N-acylsphing-4-enine + H2O = sphing-4-enine + a fatty acid [RHEA:20856]
  N-(9Z-octadecenoyl)-sphing-4-enine + H2O = sphing-4-enine + (9Z)-octadecenoate [RHEA:41299]
  an N-acylsphinganine + H2O = sphinganine + a fatty acid [RHEA:33551]
Member. Genes: ENSCANG00000032363.1 (A0A2K5IMW2), ENSCANG00000034237.1 (A0A2K5IYM6), ENSCANG00000035364.1 (A0A2K5J4T5), ENSCANG00000037164.1 (A0A2K5JF70), ENSCANG00000038964.1 (A0A2K5JP37), ENSCANG00000042076.1 (A0A2K5K6S8)
  sphinganine + octadecanoyl-CoA = N-(octadecanoyl)-sphinganine + CoA + H(+) [RHEA:36547]
Other members. Genes: ENSCANG00000037836.1 (A0A2K5JIP2)

Pathway: sphingolipid metabolism (lipid metabolism) in Colobus angolensis palliatus.
